Tryptophan metabolism in Photorhabdus asymbiotica subsp. asymbiotica (strain ATCC 43949 / 3105-77)
Subsystem of Path2Models BMID000000140447, a genome-scale metabolic model of Photorhabdus asymbiotica subsp. asymbiotica (strain ATCC 43949 / 3105-77). It holds 7 reactions and 7 genes.
The model assigns no subsystems; reactions are grouped by the KEGG pathway of their KEGG reaction, so a group may be only a fragment of its pathway. Arrows are two-way because the pipeline did not curate directions.

reaction | equation | compartment | EC | gene rule | PMID
(S)-3-Hydroxybutanoyl-CoA hydro-lyase | H2O + crotonoyl-CoA(4-) <-> (S)-3-hydroxybutanoyl-CoA(4-) | intracellular | 4.2.1.-, 4.2.1.116, 4.2.1.17, 4.2.1.55 | PAU_01417 or PAU_03873 | -
(S)-3-Hydroxybutanoyl-CoA:NAD+ oxidoreductase | H(+) + NADH(2-) + acetoacetyl-CoA(4-) <-> (S)-3-hydroxybutanoyl-CoA(4-) + NAD(+) | intracellular | 1.1.1.157, 1.1.1.211, 1.1.1.35 | PAU_01417 or PAU_03873 or PAU_02454 | -
2-oxoadipate dehydrogenase complex | CoA + 2-oxoadipate(2-) + NAD(+) <-> NADH(2-) + CO(2) + glutaryl-CoA(5-) | intracellular | 1.2.1.52, 1.2.4.2, 1.8.1.4, 2.3.1.61 | PAU_02974 | -
Acetyl-CoA:acetyl-CoA C-acetyltransferase | CoA + acetoacetyl-CoA(4-) <-> 2 acetyl-CoA(4-) | intracellular | 2.3.1.16, 2.3.1.9 | PAU_03772 | -
R02670 | 2 H(+) + 2 hydrogen peroxide + 2 superoxide + Cinnavalininate <-> 2 3-hydroxyanthranilate + 4 dioxygen | intracellular | 1.11.1.21, 1.11.1.6 | PAU_01545 | -
R04293 | H2O + quinolinate(2-) <-> cis,cis-2-amino-3-(3-oxoprop-1-enyl)but-2-enedioate | intracellular | - | - | -
L-Tryptophan:2-oxoglutarate aminotransferase | 2-oxoglutarate + L-tryptophan zwitterion <-> 3-(indol-3-yl)pyruvate + L-glutamate | intracellular | 2.6.1.27 | MetaCyc_GJQ0_4037_MONOMER | -